Target: Fn3krp
Organism: Mus musculus (translated from human by orthology)
Evidence: text mining, prediction, high-throughput screens or automatic expansion of pathway diagrams; not curated as such by hand
Identifier: Q8K274
Protein name: Ketosamine-3-kinase

Text-mined or predicted regulation:
Transcription factors without a cited paper, each regulates transcription of Fn3krp: Ctcf, Egr1, Fos, Stat1 [PAZAR, DoRothEA confidence D]; E2f4 [JASPAR, PAZAR, DoRothEA confidence C]